EMBL GEMs Leifsonia aquatica ATCC 14665: Transport, Outer Membrane
Organism: Leifsonia aquatica ATCC 14665
8 reactions and 1 gene.
The model file names no subsystems; reactions are grouped by the subsystem or pathway that their identifiers have in BiGG, VMH, KEGG or MetaCyc, so a group may be only a fragment of its pathway.

reaction | equation | compartment | EC | gene rule | PMID
Ketogluconate transport via diffusion  extracellular to periplasm | 2-Dehydro-D-gluconate [extracellular space] <-> 2-Dehydro-D-gluconate [periplasm] | several | - | - | -
3OXOADPt LPAREN ex RPAREN | 3-Oxoadipate [extracellular space] <-> 3-Oxoadipate [periplasm] | several | - | - | -
Catechol transport via diffusion  extracellular to periplasm | Catechol [extracellular space] <-> Catechol [periplasm] | several | - | - | -
Deoxyadenosine transport via diffusion (extracellular to periplasm) | Deoxyadenosine [extracellular space] <-> Deoxyadenosine [periplasm] | several | - | - | -
Deoxycytidine transport via diffusion (extracellular to periplasm) | Deoxycytidine [extracellular space] <-> Deoxycytidine [periplasm] | several | - | - | -
4-hydroxyphenylacetate transport via diffusion (extracellular to periplasm) | 4-Hydroxyphenylacetate [extracellular space] <-> 4-Hydroxyphenylacetate [periplasm] | several | - | WP_021764220.1 | -
Octadecenoate (n-C18:1) transport via facilitated irreversible diffusion (extracellular to periplasm) | Octadecenoate (n-C18:1) [extracellular space] -> Octadecenoate (n-C18:1) [periplasm] | several | - | - | -
Protoheme transport irreversible out via diffusion (periplasm to extracellular) | Protoheme [periplasm] -> Protoheme [extracellular space] | several | - | - | -